Type III secretion system in Desulfosporosinus orientis DSM 765

Genome GCF_000235605.1 (Clostridia); 5 of 37 orthologous groups present.

- FlgN, Flagellar biosynthesis/type III secretory pathway chaperone FlgN (COG3418): DESOR_RS23650 (WP_014187123.1, 159 aa)
- MltE, Lytic murein transglycosylase or regulatory protein (may contain LysM/invasin domain), includes type III secretion system proteins IagB/IpgF/YsaH (COG0741): DESOR_RS17290 (WP_014185875.1, 193 aa), DESOR_RS23375 (WP_014187068.1, 218 aa)
- SctL, Flagellar biosynthesis/Type III secretion system stator protein FliH/YscL/OrgB/HrpE, SctL family (COG1317): DESOR_RS23510 (WP_014187095.1, 337 aa)
- SctN, Flagellar biosynthesis/Type III secretion system ATPase FliI/YscN/InvC/EscN, SctN family (COG1157): DESOR_RS23505 (WP_242832556.1, 423 aa)
- YlqH, Type III secretion system substrate exporter, FlhB-like (COG2257): DESOR_RS16385 (WP_014185697.1, 87 aa), DESOR_RS21350 (WP_014186671.1, 94 aa)
Not found in this genome: LcrH (COG6021), LcrQ (COG6030), SctA (COG6009), SctB (COG6010), SctD (COG6011), SctE (COG5613), SctF (COG6012), SctG (COG3126), SctI (COG6013), SctJ (COG4669), SctK (COG6014), SctO (COG6015), SctP (COG6016), SctQ (COG1886), SctR (COG4790), SctS (COG4794), SctT (COG4791), SctU (COG4792), SctV (COG4789), SctW (COG6017), SycN (COG6023), TyeA (COG6024), YopE (COG6025), YopH (COG5599), YopM (COG4886), YopP (COG6026), YopR (COG6028), YopT (COG6029), YscB (COG6020), YscE (COG6019), YscG (COG6018), YscX (COG6022)
